# Terpenoid backbone biosynthesis - Peptoclostridium acidaminophilum
KEGG pathway eac00900
Organism: Peptoclostridium acidaminophilum (Prokaryotes > Bacteria > Clostridia > Peptoclostridium)
The steps and any description are KEGG's general ones. This genome's genes are matched to them by orthology.
Class: Metabolism > Metabolism of terpenoids and polyketides

C5 isoprenoid biosynthesis, non-mevalonate pathway (module M00096, partly present)
1. D-Glyceraldehyde 3-phosphate + Pyruvate <=> 1-Deoxy-D-xylulose 5-phosphate. Pyruvate + D-Glyceraldehyde 3-phosphate <=> 1-Deoxy-D-xylulose 5-phosphate + CO2 (R05636, EC 2.2.1.7). Catalysed by 1-deoxy-D-xylulose-5-phosphate synthase: dxs (EAL2_c12040).
2. 1-Deoxy-D-xylulose 5-phosphate => 2-C-Methyl-D-erythritol 4-phosphate. 2-C-Methyl-D-erythritol 4-phosphate + NADP+ <=> 1-Deoxy-D-xylulose 5-phosphate + NADPH + H+ (R05688, EC 1.1.1.267). Catalysed by 1-deoxy-D-xylulose-5-phosphate reductoisomerase: dxr (EAL2_c13290).
3. 2-C-Methyl-D-erythritol 4-phosphate => 4-(Cytidine 5'-diphospho)-2-C-methyl-D-erythritol. 2-C-Methyl-D-erythritol 4-phosphate + CTP <=> 4-(Cytidine 5'-diphospho)-2-C-methyl-D-erythritol + Diphosphate (R05633, EC 2.7.7.60). Catalysed by 2-C-methyl-D-erythritol 4-phosphate cytidylyltransferase: ispD1 (EAL2_c01300), ispD2 (EAL2_c19020), ispD3 (EAL2_c19040).
4. 4-(Cytidine 5'-diphospho)-2-C-methyl-D-erythritol => 2-Phospho-4-(cytidine 5'-diphospho)-2-C-methyl-D-erythritol. 4-(Cytidine 5'-diphospho)-2-C-methyl-D-erythritol + ATP <=> 2-Phospho-4-(cytidine 5'-diphospho)-2-C-methyl-D-erythritol + ADP (R05634, EC 2.7.1.148). Catalysed by 4-diphosphocytidyl-2-C-methyl-D-erythritol kinase: ispE (EAL2_c18010).
5. 2-Phospho-4-(cytidine 5'-diphospho)-2-C-methyl-D-erythritol => 2-C-Methyl-D-erythritol 2,4-cyclodiphosphate. 2-Phospho-4-(cytidine 5'-diphospho)-2-C-methyl-D-erythritol <=> 2-C-Methyl-D-erythritol 2,4-cyclodiphosphate + CMP (R05637, EC 4.6.1.12). Catalysed by 2-C-methyl-D-erythritol 2,4-cyclodiphosphate synthase: ispF (EAL2_c01310).
6. 2-C-Methyl-D-erythritol 2,4-cyclodiphosphate => 1-Hydroxy-2-methyl-2-butenyl 4-diphosphate. 2-C-Methyl-D-erythritol 2,4-cyclodiphosphate + 2 Reduced ferredoxin <=> 1-Hydroxy-2-methyl-2-butenyl 4-diphosphate + H2O + 2 Oxidized ferredoxin (R08689, EC 1.17.7.1). Catalysed by (E)-4-hydroxy-3-methylbut-2-enyl-diphosphate synthase: ispG (EAL2_c13270). Alternatively: 1-Hydroxy-2-methyl-2-butenyl 4-diphosphate + H2O + Oxidized flavodoxin <=> 2-C-Methyl-D-erythritol 2,4-cyclodiphosphate + Reduced flavodoxin (R10859, EC 1.17.7.3). Catalysed by (E)-4-hydroxy-3-methylbut-2-enyl-diphosphate synthase: ispG.
7. 1-Hydroxy-2-methyl-2-butenyl 4-diphosphate => Isopentenyl diphosphate. 1-Hydroxy-2-methyl-2-butenyl 4-diphosphate + 2 Reduced ferredoxin + 2 H+ <=> Isopentenyl diphosphate + 2 Oxidized ferredoxin + H2O (R05884, EC 1.17.7.4). Catalysed by 4-hydroxy-3-methylbut-2-en-1-yl diphosphate reductase: ispH1 (EAL2_c13760).
8. Isopentenyl diphosphate <=> Dimethylallyl diphosphate. Reaction R01123. No gene is listed for this step.

C10-C20 isoprenoid biosynthesis, bacteria (module M00364, partly present)
1. Dimethylallyl diphosphate + Isopentenyl diphosphate => Geranyl diphosphate. Dimethylallyl diphosphate + Isopentenyl diphosphate <=> Diphosphate + Geranyl diphosphate (R01658, EC 2.5.1.1). Catalysed by geranylgeranyl diphosphate synthase, type II: ispA (EAL2_c12010).
2. Geranyl diphosphate + Isopentenyl diphosphate => trans,trans-Farnesyl diphosphate. Geranyl diphosphate + Isopentenyl diphosphate <=> Diphosphate + trans,trans-Farnesyl diphosphate (R02003, EC 2.5.1.10). Catalysed by geranylgeranyl diphosphate synthase, type II: ispA.
3. trans,trans-Farnesyl diphosphate + Isopentenyl diphosphate => Geranylgeranyl diphosphate. trans,trans-Farnesyl diphosphate + Isopentenyl diphosphate <=> Diphosphate + Geranylgeranyl diphosphate (R02061, EC 2.5.1.29). Catalysed by geranylgeranyl diphosphate synthase, type II: ispA.

Further reactions
1-Hydroxy-2-methyl-2-butenyl 4-diphosphate => Dimethylallyl diphosphate. Dimethylallyl diphosphate + 2 Oxidized ferredoxin + H2O <=> 1-Hydroxy-2-methyl-2-butenyl 4-diphosphate + 2 Reduced ferredoxin + 2 H+ (R08210, EC 1.17.7.4). Catalysed by 4-hydroxy-3-methylbut-2-en-1-yl diphosphate reductase: ispH1.
trans,trans-Farnesyl diphosphate => di-trans,poly-cis-Undecaprenyl diphosphate. trans,trans-Farnesyl diphosphate + 8 Isopentenyl diphosphate <=> di-trans,poly-cis-Undecaprenyl diphosphate + 8 Diphosphate (R06447, EC 2.5.1.31). Catalysed by undecaprenyl diphosphate synthase: uppS (EAL2_c13310).
